Pathway: Chloroalkane and chloroalkene degradation - Kosakonia calanthes
KEGG pathway kca00625
Organism: Kosakonia calanthes (Prokaryotes > Bacteria > Enterobacteria > Kosakonia)
The steps and any description are KEGG's general ones. This genome's genes are matched to them by orthology.
Only part of this genome's gene assignments is listed here.
Class: Metabolism > Xenobiotics biodegradation and metabolism

## Reactions
  trans-3-Chloro-2-propene-1-ol => trans-3-Chloroallyl aldehyde. trans-3-Chloro-2-propene-1-ol + NAD+ <=> trans-3-Chloroallyl aldehyde + NADH + H+ (R05233, EC 1.1.1.1). Catalysed by acetaldehyde dehydrogenase / alcohol dehydrogenase: adhE (AAEY27_10585); alcohol dehydrogenase, propanol-preferring: adhP (AAEY27_10130).
  cis-3-Chloro-2-propene-1-ol => cis-3-Chloroallyl aldehyde. cis-3-Chloro-2-propene-1-ol + NAD+ <=> cis-3-Chloroallyl aldehyde + NADH + H+ (R05234, EC 1.1.1.1). Catalysed by acetaldehyde dehydrogenase / alcohol dehydrogenase: adhE; alcohol dehydrogenase, propanol-preferring: adhP.
